Organism: Pontibacillus halophilus JSM 076056 = DSM 19796. Proteins placed by automatic annotation (unreviewed entries).

Sub-pathway: (R)-pantoate from 3-methyl-2-oxobutanoate
Step 1 of 2: 3-methyl-2-oxobutanoate hydroxymethyltransferase (EC 2.1.2.11). Genes: panB (N781_17720, A0A0A5GLV8)
  (6R)-5,10-methylene-5,6,7,8-tetrahydrofolate + 3-methyl-2-oxobutanoate + H2O = 2-dehydropantoate + (6S)-5,6,7,8-tetrahydrofolate [RHEA:11824]
Step 2 of 2: 2-dehydropantoate 2-reductase (EC 1.1.1.169). Genes: N781_02245 (A0A0A5GL92), N781_12755 (A0A0A5IBQ3)
  (R)-pantoate + NADP(+) = 2-dehydropantoate + NADPH + H(+) [RHEA:16233]

Sub-pathway: beta-alanine from L-aspartate
Step 1 of 1: aspartate 1-decarboxylase (EC 4.1.1.11). Genes: panD (N781_17710, A0A0A5GLN4)
  L-aspartate + H(+) = beta-alanine + CO2 [RHEA:19497]

Sub-pathway: (R)-pantothenate from (R)-pantoate and beta-alanine
Step 1 of 1: pantoate--beta-alanine ligase (AMP-forming) (EC 6.3.2.1). Genes: panC (N781_17715, A0A0A5GJH3)
  (R)-pantoate + beta-alanine + ATP = (R)-pantothenate + AMP + diphosphate + H(+) [RHEA:10912]

Pathway: (R)-pantothenate biosynthesis (cofactor biosynthesis) in Pontibacillus halophilus JSM 076056 = DSM 19796.
